Organism: Cenchrus purpureus
Source: MapMan bin assignment (PLAZA 5.0)

Genes assigned to this bin (2):
- GWHGAORA017528
- GWHGAORA053823

MapMan bin: Cell cycle organisation > cytokinesis > cell-plate formation > alpha-AURORA kinase activator (TPXL2/3)
Identifier: 13.4.2.2
Parent bin: Cell cycle organisation > cytokinesis > cell-plate formation
